Organism: Neorickettsia helminthoeca str. Oregon. Proteins placed by automatic annotation (unreviewed entries).

Member: L-erythrulose-1-phosphate isomerase (EC 5.3.1.33). Genes: tpiA (NHE_0236, X5H3B8)
  L-erythrulose 1-phosphate = D-erythrulose 4-phosphate [RHEA:49588]

Pathway: erythritol degradation (carbohydrate metabolism) in Neorickettsia helminthoeca str. Oregon.
